A KEGG organism pathway
Organism: Streptomyces nojiriensis (Prokaryotes > Bacteria > Actinomycetota > Streptomyces)
Derived from the reference map by orthology, which does not show that the pathway is active here.
Only part of this genome's gene assignments is listed here.

## Genes
arsA (JYK04_02813): Arsenical pump-driving ATPase [K01551; EC 7.3.2.7, 7.3.-.-]
secA (JYK04_03578): Protein translocase subunit SecA [K03070; EC 7.4.2.8]
secD_2 (JYK04_02174): preprotein translocase subunit SecD [K03072]
secE (JYK04_05074): Protein translocase subunit SecE [K03073]
secF (JYK04_02173): preprotein translocase subunit SecF [K03074]
secG (JYK04_02582): putative protein-export membrane protein SecG [K03075]
secY (JYK04_05119): Protein translocase subunit SecY [K03076]
sipT (JYK04_03601): Signal peptidase I T [K03100; EC 3.4.21.89]
lepB_1 (JYK04_06003): Signal peptidase I [K03100; EC 3.4.21.89]
lepB_2 (JYK04_06004): Signal peptidase I [K03100; EC 3.4.21.89]
lepB_3 (JYK04_06005): Signal peptidase I [K03100; EC 3.4.21.89]
spsB (JYK04_06006): Signal peptidase IB [K03100; EC 3.4.21.89]
lspA_1 (JYK04_01015): Lipoprotein signal peptidase [K03101; EC 3.4.23.36]
lspA_2 (JYK04_02755): Lipoprotein signal peptidase [K03101; EC 3.4.23.36]
ffh (JYK04_05993): Signal recognition particle protein [K03106; EC 3.6.5.4]
ftsY (JYK04_05987): Signal recognition particle receptor FtsY [K03110]
tatA_1 (JYK04_02287): sec-independent protein translocase protein TatA [K03116]
tatA_2 (JYK04_04798): sec-independent protein translocase protein TatA [K03116]
tatB (JYK04_05504): sec-independent protein translocase protein TatB [K03117]
tatC (JYK04_02286): sec-independent protein translocase protein TatC [K03118]
yajC (JYK04_02175): Sec translocon accessory complex subunit YajC [K03210]
yidC_1 (JYK04_03472): Membrane protein insertase YidC [K03217]
yidC_2 (JYK04_04391): Membrane protein insertase YidC [K03217]

This pathway is Protein export - Streptomyces nojiriensis.
KEGG pathway snf03060
Class: Genetic Information Processing > Folding, sorting and degradation
